Organism: Sus scrofa
Source: Rat Genome Database Pathway Ontology annotations
Evidence codes: ISO sequence orthology

Genes annotated directly (1):
- VKORC1 (vitamin K epoxide reductase complex subunit 1): ISO from SMPDB; ISO PMID:26287237

Genes annotated directly: ISO from SMPDB (19):
COL1A1, F10, F11, F12, F13A1, F13B, F2, F3, F5, F7, F8, F9, FGA, FGB, FGG, GGCX, KLKB1, PLAT, PLG

Pathway: warfarin pharmacodynamics pathway
The pathway of warfarin-target interaction and of the biochemical or physiological responses to drug. Warfarin is used as anticoagulant that antagonizes the vitamin K dependent clotting pathway. Genetic variations can cause differences in the response of the organism to the drug.
Identifier: PW:0000731
Parent terms: is a warfarin drug pathway
